Organism: Rhizoctonia solani. Proteins placed by automatic annotation (unreviewed entries).

Member: molybdopterin molybdotransferase (EC 2.10.1.1); molybdopterin adenylyltransferase (EC 2.7.7.75). Genes: RSOLAG22IIIB_00727 (A0A0K6FWL4)
  adenylyl-molybdopterin + molybdate = Mo-molybdopterin + AMP + H(+) [RHEA:35047]
  molybdopterin + ATP + H(+) = adenylyl-molybdopterin + diphosphate [RHEA:31331]
Member: cyclic pyranopterin monophosphate synthase (EC 4.6.1.17); GTP 3',8-cyclase (EC 4.1.99.22). Genes: RSOLAG22IIIB_05066 (A0A0K6G3F7)
  (8S)-3',8-cyclo-7,8-dihydroguanosine 5'-triphosphate = cyclic pyranopterin phosphate + diphosphate [RHEA:49580]
  GTP + AH2 + S-adenosyl-L-methionine = (8S)-3',8-cyclo-7,8-dihydroguanosine 5'-triphosphate + 5'-deoxyadenosine + L-methionine + A + H(+) [RHEA:49576]

Pathway: molybdopterin biosynthesis (cofactor biosynthesis) in Rhizoctonia solani.
